Organism: Zea mays
Source: MapMan bin assignment (PLAZA 5.0)

Genes assigned to this bin (1):
- LOC100285892 (deoxycytidylate deaminase)

MapMan bin: Nucleotide metabolism > deoxynucleotides > catabolism > dCMP deaminase
Identifier: 6.3.3.1
Parent bin: Nucleotide metabolism > deoxynucleotides > catabolism
